Organism: Tolypothrix tenuis PCC 7101. Proteins placed by automatic annotation (unreviewed entries).

Sub-pathway: protein N(6)-(lipoyl)lysine from octanoyl-[acyl-carrier-protein]
Step 1 of 2: lipoyl(octanoyl) transferase (EC 2.3.1.181). Genes: lipB (NIES37_00120, A0A1Z4MRK0)
  octanoyl-[ACP] + L-lysyl-[protein] = N(6)-octanoyl-L-lysyl-[protein] + holo-[ACP] + H(+) [RHEA:17665]
Step 2 of 2: lipoyl synthase (EC 2.8.1.8). Genes: lipA (NIES37_01070, A0A1Z4MRS2), lipA (NIES37_41000, A0A1Z4N323)
  [[Fe-S] cluster scaffold protein carrying a second [4Fe-4S](2+) cluster] + N(6)-octanoyl-L-lysyl-[protein] + 2 oxidized [2Fe-2S]-[ferredoxin] + 2 S-adenosyl-L-methionine + 4 H(+) = [[Fe-S] cluster scaffold protein] + N(6)-[(R)-dihydrolipoyl]-L-lysyl-[protein] + 4 Fe(3+) + 2 hydrogen sulfide + 2 5'-deoxyadenosine + 2 L-methionine + 2 reduced [2Fe-2S]-[ferredoxin] [RHEA:16585]

Pathway: protein lipoylation via endogenous pathway (protein modification) in Tolypothrix tenuis PCC 7101.
